Organism: Hortaea werneckii EXF-2000. Proteins placed by automatic annotation (unreviewed entries).

Sub-pathway: protoheme from protoporphyrin-IX
Step 1 of 1: protoporphyrin ferrochelatase (EC 4.98.1.1). Genes: BTJ68_14093 (A0A1Z5SSX0), BTJ68_00551 (A0A1Z5TU02)
  heme b + 2 H(+) = protoporphyrin IX + Fe(2+) [RHEA:22584]

Pathway: protoheme biosynthesis (porphyrin-containing compound metabolism) in Hortaea werneckii EXF-2000.
